MapMan bin: External stimuli response > light > UV-A/blue light > cryptochrome-mediated photoperception > cryptochrome photoreceptor (CRY)
Species: Coffea canephora
Database: MapMan bin assignment (PLAZA 5.0)
Identifier: 26.1.2.1.1
Parent bin: External stimuli response > light > UV-A/blue light > cryptochrome-mediated photoperception

Genes assigned to this bin (3):
- Cc00_g04770
- Cc03_g05480
- Cc10_g07160
